MapMan bin: Protein modification > targeting peptide maturation > mitochondrion > mitochondrial intermediate peptidase (OCT1/MIP)
Species: Chara braunii
Database: MapMan bin assignment (PLAZA 5.0)
Identifier: 18.11.2.4
Parent bin: Protein modification > targeting peptide maturation > mitochondrion

Genes assigned to this bin (1):
- CBR_g38873
